A KEGG organism pathway
Organism: Cryptococcus tetragattii (Eukaryotes > Fungi > Basidiomycetes > Tremellomycetes)
Derived from the reference map by orthology, which does not show that the pathway is active here.

[Reaction sequence 1]
1. L-Glutamate => 4-Aminobutanoate. L-Glutamate <=> 4-Aminobutanoate + CO2 (R00261, EC 4.1.1.15). Catalysed by glutamate decarboxylase: I308_106634 (91993489).
2. 4-Aminobutanoate <=> Succinate semialdehyde. 4-Aminobutanoate + 2-Oxoglutarate <=> Succinate semialdehyde + L-Glutamate (R01648, EC 2.6.1.19). Catalysed by 4-aminobutyrate aminotransferase: I308_102151 (91989009); 4-aminobutyrate aminotransferase / (S)-3-amino-2-methylpropionate transaminase: I308_100384 (91987242), I308_103338 (91990194).
3. Succinate semialdehyde => Succinate. Succinate semialdehyde + NAD+ + H2O <=> Succinate + NADH + H+ (R00713, EC 1.2.1.16). Catalysed by succinate-semialdehyde dehydrogenase / glutarate-semialdehyde dehydrogenase: I308_100342 (91987200), I308_104621 (91991477). Alternatively: Succinate semialdehyde + NADP+ + H2O <=> Succinate + NADPH + H+ (R00714, EC 1.2.1.16, 1.2.1.79). Catalysed by succinate-semialdehyde dehydrogenase / glutarate-semialdehyde dehydrogenase: I308_100342, I308_104621.

[Further reactions]
* L-Glutamate <=> Ammonia + 2-Oxoglutarate. L-Glutamate + NAD+ + H2O <=> 2-Oxoglutarate + Ammonia + NADH + H+ (R00243, EC 1.4.1.2). Catalysed by glutamate dehydrogenase: I308_106526 (91993381).
* L-Glutamine + 2-Oxoglutarate => L-Glutamate. 2 L-Glutamate + NAD+ <=> L-Glutamine + 2-Oxoglutarate + NADH + H+ (R00093, EC 1.4.1.14). Catalysed by glutamate synthase (NADH): I308_105639 (91992494).
* L-Glutamate <=> Ammonia + 2-Oxoglutarate. L-Glutamate + NADP+ + H2O <=> 2-Oxoglutarate + Ammonia + NADPH + H+ (R00248, EC 1.4.1.4). Catalysed by glutamate dehydrogenase (NADP+): I308_101759 (91988617).
* L-Glutamate => L-Glutamine. ATP + L-Glutamate + Ammonia <=> ADP + Orthophosphate + L-Glutamine (R00253, EC 6.3.1.2). Catalysed by glutamine synthetase: I308_101022 (91987880), I308_101279 (91988137).
* L-Glutamine => Ammonia + L-Glutamate. L-Glutamine + H2O <=> L-Glutamate + Ammonia (R00256, EC 6.3.5.5). Catalysed by carbamoyl-phosphate synthase large subunit: I308_106149 (91993004); carbamoyl-phosphate synthase small subunit: I308_100291 (91987149); carbamoyl-phosphate synthase / aspartate carbamoyltransferase: I308_101117 (91987975).
* L-Glutamine => Carbamoyl phosphate. 2 ATP + L-Glutamine + HCO3- + H2O <=> 2 ADP + Orthophosphate + L-Glutamate + Carbamoyl phosphate (R00575, EC 6.3.5.5). Catalysed by carbamoyl-phosphate synthase large subunit: I308_106149; carbamoyl-phosphate synthase small subunit: I308_100291; carbamoyl-phosphate synthase / aspartate carbamoyltransferase: I308_101117.
* 2-Oxoglutaramate => 2-Oxoglutarate. 2-Oxoglutaramate + H2O <=> 2-Oxoglutarate + Ammonia (R00269, EC 3.5.1.3). Catalysed by omega-amidase: I308_102218 (91989076).
* L-Glutamine => D-Glucosamine 6-phosphate. L-Glutamine + D-Fructose 6-phosphate <=> L-Glutamate + D-Glucosamine 6-phosphate (R00768, EC 2.6.1.16). Catalysed by glutamine---fructose-6-phosphate transaminase (isomerizing): I308_100475 (91987333).
* L-Glutamine => 5-Phosphoribosylamine. 5-Phosphoribosylamine + Diphosphate + L-Glutamate <=> L-Glutamine + 5-Phospho-alpha-D-ribose 1-diphosphate + H2O (R01072, EC 2.4.2.14). Catalysed by amidophosphoribosyltransferase: I308_102152 (91989010).
* (S)-1-Pyrroline-5-carboxylate <=> L-Glutamate. (S)-1-Pyrroline-5-carboxylate + NAD+ + 2 H2O <=> L-Glutamate + NADH + H+ (R00707, EC 1.2.1.88). Catalysed by 1-pyrroline-5-carboxylate dehydrogenase: I308_105937 (91992792).
* (S)-1-Pyrroline-5-carboxylate <=> L-Glutamate. (S)-1-Pyrroline-5-carboxylate + NADP+ + 2 H2O <=> L-Glutamate + NADPH + H+ (R00708, EC 1.2.1.88). Catalysed by 1-pyrroline-5-carboxylate dehydrogenase: I308_105937.
* L-Alanine <=> Pyruvate. L-Alanine + 2-Oxoglutarate <=> Pyruvate + L-Glutamate (R00258, EC 2.6.1.2). Catalysed by alanine transaminase: I308_104346 (91991202).
* L-Alanine => Pyruvate. L-Alanine + Glyoxylate <=> Pyruvate + Glycine (R00369, EC 2.6.1.44). Catalysed by alanine-glyoxylate transaminase / serine-glyoxylate transaminase / serine-pyruvate transaminase: I308_100149 (91987007).
* 2-Oxosuccinamate => Oxaloacetate. 2-Oxosuccinamate + H2O <=> Oxaloacetate + Ammonia (R00348, EC 3.5.1.3). Catalysed by omega-amidase: I308_102218.
* L-Aspartate <=> Oxaloacetate. L-Aspartate + 2-Oxoglutarate <=> Oxaloacetate + L-Glutamate (R00355, EC 2.6.1.1). Catalysed by aspartate aminotransferase, mitochondrial: I308_106171 (91993026), I308_106229 (91993084).
* L-Aspartate <=> L-Asparagine. ATP + L-Aspartate + L-Glutamine + H2O <=> AMP + Diphosphate + L-Asparagine + L-Glutamate (R00578, EC 6.3.5.4). Catalysed by asparagine synthase (glutamine-hydrolysing): I308_105768 (91992623).
* L-Aspartate => N6-(1,2-Dicarboxyethyl)-AMP. GTP + IMP + L-Aspartate <=> GDP + Orthophosphate + N6-(1,2-Dicarboxyethyl)-AMP (R01135, EC 6.3.4.4). Catalysed by adenylosuccinate synthase: I308_102159 (91989017).
* N6-(1,2-Dicarboxyethyl)-AMP => Fumarate. N6-(1,2-Dicarboxyethyl)-AMP <=> Fumarate + AMP (R01083, EC 4.3.2.2). Catalysed by adenylosuccinate lyase: I308_104182 (91991038).
* L-Aspartate => N-Carbamoyl-L-aspartate. Carbamoyl phosphate + L-Aspartate <=> Orthophosphate + N-Carbamoyl-L-aspartate (R01397, EC 2.1.3.2). Catalysed by carbamoyl-phosphate synthase / aspartate carbamoyltransferase: I308_101117.
* L-Aspartate => N-(L-Arginino)succinate. ATP + L-Citrulline + L-Aspartate <=> AMP + Diphosphate + N-(L-Arginino)succinate (R01954, EC 6.3.4.5). Catalysed by argininosuccinate synthase: I308_106576 (91993431).
* N-(L-Arginino)succinate => Fumarate. N-(L-Arginino)succinate <=> Fumarate + L-Arginine (R01086, EC 4.3.2.1). Catalysed by argininosuccinate lyase: I308_102126 (91988984).

The pathway described above: Alanine, aspartate and glutamate metabolism - Cryptococcus tetragattii
KEGG pathway cteg00250
Class: Metabolism > Amino acid metabolism

[Modules complete in this genome]
* GABA (gamma-Aminobutyrate) shunt (M00027)
